Organism: Galdieria sulphuraria
Source: MapMan bin assignment (Mercator4 X4, Ensembl Plants 39)

Genes assigned to this bin (1):
- Gasu_59400 (molybdenum cofactor biosynthesis protein C)

MapMan bin: Coenzyme metabolism > molybdenum cofactor synthesis > precursor Z synthesis > accessory protein (CNX3)
Identifier: 7.1.1.2
Parent bin: Coenzyme metabolism > molybdenum cofactor synthesis > precursor Z synthesis
